A KEGG organism pathway
Organism: Wigglesworthia glossinidia endosymbiont of Glossina morsitans morsitan (Prokaryotes > Bacteria > Enterobacteria > Wigglesworthia)
Genes are placed on KEGG's reference pathway by orthology. The organism may not use every step.

## Genes
secY (WIGMOR_0186): preprotein translocase membrane subunit [K03076]
secE (WIGMOR_0235): preprotein translocase membrane subunit [K03073]
secG (WIGMOR_0556): preprotein translocase membrane subunit [K03075]
yajC (WIGMOR_0524): SecYEG protein translocase auxillary subunit [K03210]
yidC (WIGMOR_0013): membrane insertion protein [K03217]
secA (WIGMOR_0585): preprotein translocase subunit, ATPase [K03070; EC 7.4.2.8]
ffh (WIGMOR_0533): Signal Recognition Particle (SRP) component with 4.5S RNA (ffs) [K03106; EC 3.6.5.4]
ffs (WIGMOR_0679): 4.5S RNA [K01983]
ftsY (WIGMOR_0075): signal recognition particle (SRP) receptor [K03110]
lepB (WIGMOR_0590): leader peptidase (signal peptidase I) [K03100; EC 3.4.21.89]
lspA (WIGMOR_0484): prolipoprotein signal peptidase (signal peptidase II) [K03101; EC 3.4.23.36]

Name of this pathway: Protein export - Wigglesworthia glossinidia endosymbiont of Glossina morsitans morsitan
KEGG pathway wgl03060
Class: Genetic Information Processing > Folding, sorting and degradation
